Organism: Trema andersonii. Proteins placed by automatic annotation (unreviewed entries).

Sub-pathway: AMP from adenine
Step 1 of 1: adenine phosphoribosyltransferase (EC 2.4.2.7). Genes: PanAPT3 (PanWU01x14_200100, A0A2P5BYG9), PanAPT1 (PanWU01x14_196720, A0A2P5BZN8), PanAPT2 (PanWU01x14_074880, A0A2P5DDI1)
  AMP + diphosphate = 5-phospho-alpha-D-ribose 1-diphosphate + adenine [RHEA:16609]

Sub-pathway: AMP from adenosine
Step 1 of 1: adenosine kinase (EC 2.7.1.20). Genes: PanADK1 (PanWU01x14_370730, A0A2P5A467)
  adenosine + ATP = AMP + ADP + H(+) [RHEA:20824]

Pathway: AMP biosynthesis via salvage pathway (purine metabolism) in Trema andersonii.
